Organism: Sus scrofa. Proteins placed by automatic annotation (unreviewed entries).

Member: molybdopterin synthase (EC 2.8.1.12). Genes: MOCS2 (A0A4X1SNL9)
  2 [molybdopterin-synthase sulfur-carrier protein]-C-terminal-Gly-aminoethanethioate + cyclic pyranopterin phosphate + H2O = molybdopterin + 2 [molybdopterin-synthase sulfur-carrier protein]-C-terminal Gly-Gly + 2 H(+) [RHEA:26333]
Member: molybdopterin molybdotransferase (EC 2.10.1.1); molybdopterin adenylyltransferase (EC 2.7.7.75). Genes: GPHN (A0A286ZKW0)
  adenylyl-molybdopterin + molybdate = Mo-molybdopterin + AMP + H(+) [RHEA:35047]
  molybdopterin + ATP + H(+) = adenylyl-molybdopterin + diphosphate [RHEA:31331]
Member: cyclic pyranopterin monophosphate synthase (EC 4.6.1.17); GTP 3',8-cyclase (EC 4.1.99.22). Genes: MOCS1 (F1RVP4)
  (8S)-3',8-cyclo-7,8-dihydroguanosine 5'-triphosphate = cyclic pyranopterin phosphate + diphosphate [RHEA:49580]
  GTP + AH2 + S-adenosyl-L-methionine = (8S)-3',8-cyclo-7,8-dihydroguanosine 5'-triphosphate + 5'-deoxyadenosine + L-methionine + A + H(+) [RHEA:49576]
Other members. Genes: MOCS2 (A0A8D1K8K1)

Pathway: molybdopterin biosynthesis (cofactor biosynthesis) in Sus scrofa.
